Selenocysteinyl-tRNA(Sec) biosynthesis in Ectothiorhodospira magna

Class: Aminoacyl-tRNA biosynthesis. Proteins placed by automatic annotation (unreviewed entries).

Sub-pathway: L-seryl-tRNA(Sec) from L-serine and tRNA(Sec)
Step 1 of 1: serine--tRNA ligase (EC 6.1.1.11). Genes: serS (SAMN05421693_11562, A0A1H9CZ61)
  tRNA(Ser) + L-serine + ATP = L-seryl-tRNA(Ser) + AMP + diphosphate + H(+) [RHEA:12292]
  tRNA(Sec) + L-serine + ATP = L-seryl-tRNA(Sec) + AMP + diphosphate + H(+) [RHEA:42580]
